Regulation of CDH1 posttranslational processing and trafficking to plasma membrane

Organism: Sus scrofa
Source: Reactome R-SSC-9768727

Inferred computationally, by protein orthology, from the curated human pathway; names of forms and residue numbers follow that pathway's proteins.

Evidence (PubMed): 27255086, 14742711, 24504219, 37046045, 16877438, 31851597, 31831667, 33466384, 2211831, 17979184, 30917321, 22223758, 22375065, 11689440, 10037790, 32733646, 8662832, 16682414, 1918074, 9827567, 18491227, 24681004, 11024053, 18384383

Part of: Regulation of CDH1 Expression and Function

Steps in order:

Step 1. Removal of CDH1 signal peptide
Inputs: CDH1(1-882) homologue I3L5Z1 [endoplasmic reticulum membrane]
Outputs: CDH1(23-882) homologue I3L5Z1 [endoplasmic reticulum membrane] + CDH1(1-22) homologue I3L5Z1 [endoplasmic reticulum lumen]
Enzyme or catalyst: (SPC-A,SPC-C) [endoplasmic reticulum membrane], serine-type endopeptidase activity (active unit: SEC11A) (EC 3.4.21.-)
Where:
  (SPC-A,SPC-C) = any of SPC-A, SPC-C
  SPC-A = complex of SPCS3, SPCS2, SEC11A, SPCS1
  SPC-C = complex of Ghost homologue of SEC11C, SPCS3, SPCS2, SPCS1
Evidence (PubMed): 30068367, 34388369, 8144691
Next: step 2

Step 2. CDH1 is N-glycosylated on asparagine residues in endoplasmic reticulum
Inputs: CDH1(23-882) homologue I3L5Z1 [endoplasmic reticulum membrane] + 4 glycan G00008 [lumenal side of endoplasmic reticulum membrane]
Outputs: 4 DOLP [lumenal side of endoplasmic reticulum membrane] + Glu3Man9GlcNAc2-CDH1(23-882) homologue I3L5Z1 [endoplasmic reticulum membrane]
Enzyme or catalyst: OST-A [endoplasmic reticulum membrane], dolichyl-diphosphooligosaccharide-protein glycotransferase activity (active unit: STT3A) (EC 2.4.99.18)
Where:
  DOLP = dolichyl phosphate(2-)
  Glu3Man9GlcNAc2-CDH1(23-882) homologue I3L5Z1: with N4-(N-acetylamino)glucosyl-L-asparagine at 558, N4-(N-acetylamino)glucosyl-L-asparagine at 570, N4-(N-acetylamino)glucosyl-L-asparagine at 622, N4-(N-acetylamino)glucosyl-L-asparagine at 637
  OST-A = complex of OST Subcomplex III, OST Subcomplex I, OST-A Subcomplex II
  OST Subcomplex III = complex of RPN2, DAD1, DDOST
  OST Subcomplex I = complex of TMEM258, RPN1
  OST-A Subcomplex II = complex of OSTC, STT3A, Ghost homologue of OST4
Evidence (PubMed): 31831667, 16682414, 39552041, 18491227, 17979184, 24681004
Next: step 3, step 10

Step 3. MOGS removes terminal glucose from Glu3Man9GlcNAc2-CDH1
Inputs: Glu3Man9GlcNAc2-CDH1(23-882) homologue I3L5Z1 [endoplasmic reticulum membrane] + 4 H2O [endoplasmic reticulum lumen]
Outputs: 4 beta-D-glucose [endoplasmic reticulum lumen] + Glu2Man9GlcNAc2-CDH1(23-882) homologue I3L5Z1 [endoplasmic reticulum membrane]
Enzyme or catalyst: MOGS [endoplasmic reticulum membrane], Glc3Man9GlcNAc2 oligosaccharide glucosidase activity (EC 3.2.1.106)
Where:
  Glu2Man9GlcNAc2-CDH1(23-882) homologue I3L5Z1: with N4-(N-acetylamino)glucosyl-L-asparagine at 558, N4-(N-acetylamino)glucosyl-L-asparagine at 570, N4-(N-acetylamino)glucosyl-L-asparagine at 622, N4-(N-acetylamino)glucosyl-L-asparagine at 637
Evidence (PubMed): 15189166, 28763000
Next: step 4

Step 4. Glucosidase II removes glucose residue from Glu2Man9GlucNAc2-CDH1
Inputs: 4 H2O [endoplasmic reticulum lumen] + Glu2Man9GlcNAc2-CDH1(23-882) homologue I3L5Z1 [endoplasmic reticulum membrane]
Outputs: Glu1Man9GlcNAc2-CDH1(23-882) homologue I3L5Z1 [endoplasmic reticulum membrane] + 4 beta-D-glucose [endoplasmic reticulum lumen]
Enzyme or catalyst: glucosidase II [endoplasmic reticulum lumen], glucan 1,3-alpha-glucosidase activity (EC 3.2.1.84)
Where:
  Glu1Man9GlcNAc2-CDH1(23-882) homologue I3L5Z1: with N4-(N-acetylamino)glucosyl-L-asparagine at 558, N4-(N-acetylamino)glucosyl-L-asparagine at 570, N4-(N-acetylamino)glucosyl-L-asparagine at 622, N4-(N-acetylamino)glucosyl-L-asparagine at 637
  glucosidase II = complex of GANAB, PRKCSH
Evidence (PubMed): 15189166, 28763000
Next: step 7, step 5, step 6

Step 5. CANX binds Glu1Man9GlcNAc2-CDH1
Inputs: CANX + Glu1Man9GlcNAc2-CDH1(23-882) homologue I3L5Z1
Outputs: CANX:Glu1Man9GlcNAc2-CDH1
Takes place in: endoplasmic reticulum membrane
Where:
  CANX:Glu1Man9GlcNAc2-CDH1 = complex of CANX, Glu1Man9GlcNAc2-CDH1(23-882) homologue I3L5Z1
Evidence (PubMed): 30551188, 15189166, 18491227
Next: step 6

Step 6. Glucosidase II removes glucose residue from Glu1Man9GlucNAc2-CDH1
Inputs: 4 H2O [endoplasmic reticulum lumen] + CANX:Glu1Man9GlcNAc2-CDH1 [endoplasmic reticulum membrane]
Outputs: CANX [endoplasmic reticulum membrane] + 4 beta-D-glucose [endoplasmic reticulum lumen] + Man9GlcNAc2-CDH1(23-882) homologue I3L5Z1 [endoplasmic reticulum membrane]
Enzyme or catalyst: glucosidase II [endoplasmic reticulum lumen], glucan 1,3-alpha-glucosidase activity (EC 3.2.1.84)
Where:
  Man9GlcNAc2-CDH1(23-882) homologue I3L5Z1: with N4-(N-acetylamino)glucosyl-L-asparagine at 558, N4-(N-acetylamino)glucosyl-L-asparagine at 570, N4-(N-acetylamino)glucosyl-L-asparagine at 622, N4-(N-acetylamino)glucosyl-L-asparagine at 637
Evidence (PubMed): 15189166, 18491227, 28763000
Next: step 7

Step 7. CDH1 is O-manosylated
Inputs: Man9GlcNAc2-CDH1(23-882) homologue I3L5Z1 [endoplasmic reticulum membrane] + 9 DOLP-Man [lumenal side of endoplasmic reticulum membrane]
Outputs: 9 DOLP [lumenal side of endoplasmic reticulum membrane] + Man,Man9GlucNAc2-CDH1(23-882) homologue I3L5Z1 [endoplasmic reticulum membrane] + 9 H+ [endoplasmic reticulum lumen]
Enzyme or catalyst: (POMT1:POMT2, TMTC3) [endoplasmic reticulum membrane], dolichyl-phosphate-mannose-protein mannosyltransferase activity (active unit: POMT1, POMT2, TMTC3) (EC 2.4.1.109)
Where:
  DOLP-Man = dolichyl beta-D-mannosyl phosphate(1-)
  Man,Man9GlucNAc2-CDH1(23-882) homologue I3L5Z1: with N4-(N-acetylamino)glucosyl-L-asparagine at 558, N4-(N-acetylamino)glucosyl-L-asparagine at 570, N4-(N-acetylamino)glucosyl-L-asparagine at 622, N4-(N-acetylamino)glucosyl-L-asparagine at 637, O-mannosyl-L-serine at 280, O-mannosyl-L-threonine at 285, O-mannosyl-L-threonine at 358, O-mannosyl-L-threonine at 470, O-mannosyl-L-threonine at 472, O-mannosyl-L-threonine at 509, O-mannosyl-L-threonine at 576, O-mannosyl-L-threonine at 578, O-mannosyl-L-threonine at 580
  (POMT1:POMT2, TMTC3) = any of POMT1:POMT2
  POMT1:POMT2 = complex of POMT2, POMT1
Evidence (PubMed): 31851597, 24297939, 27533452, 28512129, 24101494
Next: step 9, step 8

Step 8. Cytosolic tail of CDH1 is phosphorylated
Inputs: Man,Man9GlucNAc2-CDH1(23-882) homologue I3L5Z1 [endoplasmic reticulum membrane] + 3 ATP [cytosol]
Outputs: 3 ADP [cytosol] + phospho-Man,Man9GlucNAc2,p-3S-CDH1(23-882) homologue I3L5Z1 [endoplasmic reticulum membrane]
Enzyme or catalyst: (CK2) [cytosol], protein serine/threonine kinase activity (EC 2.7.11.-)
Where:
  phospho-Man,Man9GlucNAc2,p-3S-CDH1(23-882) homologue I3L5Z1: with N4-(N-acetylamino)glucosyl-L-asparagine at 558, N4-(N-acetylamino)glucosyl-L-asparagine at 570, N4-(N-acetylamino)glucosyl-L-asparagine at 622, N4-(N-acetylamino)glucosyl-L-asparagine at 637, O-mannosyl-L-serine at 280, O-mannosyl-L-threonine at 285, O-mannosyl-L-threonine at 358, O-mannosyl-L-threonine at 470, O-mannosyl-L-threonine at 472, O-mannosyl-L-threonine at 509, O-mannosyl-L-threonine at 576, O-mannosyl-L-threonine at 578, O-mannosyl-L-threonine at 580, O-phospho-L-serine at 838, O-phospho-L-serine at 851, O-phospho-L-serine at 853
  (CK2) = any of CK2 (A1:B), CK2 (A2:B), CK2 (A1:A2:B)
  CK2 (A1:B) = complex of CSNK2B dimer, CSNK2A1 dimer
  CSNK2B dimer = complex of 2 CSNK2B (LY6G5B)
  CSNK2A1 dimer = complex of 2 CSNK2A1
  CK2 (A2:B) = complex of CSNK2B dimer, CSNK2A2 dimer
  CSNK2A2 dimer = complex of 2 CSNK2A2
  CK2 (A1:A2:B) = complex of CSNK2A1:CSNK2A2, CSNK2B dimer
  CSNK2A1:CSNK2A2 = complex of CSNK2A1, CSNK2A2
Evidence (PubMed): 16945320, 11348595, 10837139, 24966173, 10671552
Next: step 9

Step 9. CTNNB1, JUP bind CDH1
Inputs: 2 phospho-Man,Man9GlucNAc2,p-3S-CDH1(23-882) homologue I3L5Z1 [endoplasmic reticulum membrane] + CTNNB1,JUP [cytosol]
Outputs: Man,Man9GlucNAc2,p-3S-CDH1(23-882):CTNNB1,JUP [endoplasmic reticulum membrane]
Where:
  CTNNB1,JUP = any of CTNNB1, Homologues of JUP
  Homologues of JUP = any of JUP
  Man,Man9GlucNAc2,p-3S-CDH1(23-882):CTNNB1,JUP = any of Man,Man9GlucNAc2,p-3S-CDH1(23-882):CTNNB1, Man,Man9GlucNAc2,p-3S-CDH1(23-882):JUP
  Man,Man9GlucNAc2,p-3S-CDH1(23-882):CTNNB1 = complex of CTNNB1, phospho-Man,Man9GlucNAc2,p-3S-CDH1(23-882) homologue I3L5Z1
  Man,Man9GlucNAc2,p-3S-CDH1(23-882):JUP = complex of phospho-Man,Man9GlucNAc2,p-3S-CDH1(23-882) homologue I3L5Z1, Homologues of JUP
Evidence (PubMed): 12923199, 11689440, 7982500, 10037790, 2788574, 7706414, 7526156, 10671552, 18937087, 9700170
Next: step 10

Step 10. CDH1 translocates from ER to Golgi
Inputs: Man,Man9GlucNAc2,p-3S-CDH1(23-882):CTNNB1,JUP [endoplasmic reticulum membrane]
Outputs: Man,Man9GlucNAc2,p-3S-CDH1(23-882):CTNNB1,JUP [Golgi membrane]
Positive regulators: ARHGAP32 [cytosol]
Evidence (PubMed): 11689440, 7982500, 12531901, 10037790, 2788574, 18491227, 7526156, 9700170, 18451111
Next: step 11

Step 11. CDH1 is proteolytically cleaved in Golgi
Inputs: Man,Man9GlucNAc2,p-3S-CDH1(23-882):CTNNB1,JUP [Golgi membrane] + 2 H2O [Golgi lumen]
Outputs: Man,Man9GlucNAc2,p-3S-CDH1:CTNNB1,JUP [Golgi membrane] + 2 CDH1(23-154) homologue I3L5Z1 [Golgi lumen]
Enzyme or catalyst: FURIN, PCSK7,(PCSK6) [Golgi membrane], serine-type endopeptidase activity (EC 3.4.21.-)
Where:
  Man,Man9GlucNAc2,p-3S-CDH1:CTNNB1,JUP = any of Man,Man9GlucNAc2,p-3S-CDH1:CTNNB1, Man,Man9GlucNAc2,p-3S-CDH1:JUP
  Man,Man9GlucNAc2,p-3S-CDH1:CTNNB1 = complex of CTNNB1, phospho-Man,Man9GlucNAc2,p-3S-CDH1 homologue I3L5Z1
  phospho-Man,Man9GlucNAc2,p-3S-CDH1 homologue I3L5Z1: with N4-(N-acetylamino)glucosyl-L-asparagine at 558, N4-(N-acetylamino)glucosyl-L-asparagine at 570, N4-(N-acetylamino)glucosyl-L-asparagine at 622, N4-(N-acetylamino)glucosyl-L-asparagine at 637, O-mannosyl-L-serine at 280, O-mannosyl-L-threonine at 285, O-mannosyl-L-threonine at 358, O-mannosyl-L-threonine at 470, O-mannosyl-L-threonine at 472, O-mannosyl-L-threonine at 509, O-mannosyl-L-threonine at 576, O-mannosyl-L-threonine at 578, O-mannosyl-L-threonine at 580, O-phospho-L-serine at 838, O-phospho-L-serine at 851, O-phospho-L-serine at 853
  Man,Man9GlucNAc2,p-3S-CDH1:JUP = complex of phospho-Man,Man9GlucNAc2,p-3S-CDH1 homologue I3L5Z1, Homologues of JUP
  FURIN, PCSK7,(PCSK6) = any of FURIN, PCSK7, PCSK6
Evidence (PubMed): 22375065, 26416966, 11689440, 7982500, 2788574, 9827567, 2211831, 29466742, 7526156, 9700170
Next: step 12, step 13

Step 12. CDH1 binds to PIP5K1C
Inputs: Man,Man9GlucNAc2,p-3S-CDH1:CTNNB1,JUP [Golgi membrane] + PIP5K1C [cytosol]
Outputs: Man,Man9GlucNAc2,p-3S-CDH1:CTNNB1,JUP:PIP5K1C [Golgi membrane]
Where:
  Man,Man9GlucNAc2,p-3S-CDH1:CTNNB1,JUP:PIP5K1C = complex of Man,Man9GlucNAc2,p-3S-CDH1:CTNNB1,JUP, PIP5K1C
Evidence (PubMed): 22375065, 12422220, 17261850
Next: step 13

Step 13. CDH1 translocates to the plasma membrane
Inputs: Man,Man9GlucNAc2,p-3S-CDH1:CTNNB1,JUP [Golgi membrane]
Outputs: Man,Man9GlucNAc2,p-3S-CDH1:CTNNB1,JUP [plasma membrane]
Positive regulators: Man,Man9GlucNAc2,p-3S-CDH1:CTNNB1,JUP:PIP5K1C [Golgi membrane]
Evidence (PubMed): 27255086, 12923199, 22049025, 2788574, 17261850, 17620337, 22375065, 11689440, 7982500, 32733646, 7526156, 24610942, 9700170
Leads on, in another pathway, to: CDH1:CTNNB1 complex binds CTNNA1 (in Regulation of CDH1 Function); MDM2 binds CDH1 (in Degradation of CDH1)

Participating genes (28): ARHGAP32, CANX, CSNK2A1, CSNK2A2, CTNNB1, DAD1, DDOST, FURIN, GANAB, I3L5Z1, JUP, LY6G5B, MOGS, OSTC, PCSK6, PCSK7, PIP5K1C, POMT1, POMT2, PRKCSH, RPN1, RPN2, SEC11A, SPCS1, SPCS2, SPCS3, STT3A, TMEM258